MapMan bin: Protein degradation > peptidase families > serine-type peptidase activities > subtilisin-type protease families > SBT3 protease
Species: Arabidopsis thaliana
Database: MapMan bin assignment (Mercator4 X4, Ensembl Plants 39)
Identifier: 19.5.2.1.3
Parent bin: Protein degradation > peptidase families > serine-type peptidase activities > subtilisin-type protease families

Genes assigned to this bin (15):
- UNE17 (Subtilisin-like serine endopeptidase family protein)
- AT1G32970 (Subtilisin-like serine endopeptidase family protein)
- AT1G66210 (Subtilisin-like serine endopeptidase family protein)
- SBT3.5 (Subtilase family protein)
- AT4G10540 (Subtilase family protein)
- SBT3.12 (subtilase 3.12)
- AT1G32950 (Subtilase family protein)
- SBT3.3 (Subtilase family protein)
- AT4G21323 (Subtilase family protein)
- AT4G10520 (Subtilase family protein)
- AT4G10550 (Subtilase family protein)
- AT5G11940 (Subtilase family protein)
- AT4G10510 (Subtilase family protein)
- AT4G10530 (Subtilase family protein)
- AT1G66220 (Subtilase family protein)
